Nucleotides and nucleic acids in Catalinimonas alkaloidigena DSM 25186
Subsystem of EMBL GEMs Catalinimonas alkaloidigena DSM 25186, a genome-scale metabolic model of Catalinimonas alkaloidigena DSM 25186. It holds 3 reactions and 4 genes.
The model file names no subsystems; reactions are grouped by the subsystem or pathway that their identifiers have in BiGG, VMH, KEGG or MetaCyc, so a group may be only a fragment of its pathway.

1. Deoxycytidine kinase (ADADir), EC 2.7.1.145, 2.7.1.213, 2.7.1.74
   ATP + Deoxycytidine => ADP + DCMP + H+  (cytosol)
   Genes: WP_089678844.1

2. Phosphoribosylformylglycinamidine synthase (PRFGS_1), EC 6.3.5.3
   ATP + N2-Formyl-N1-(5-phospho-D-ribosyl)glycinamide + L-Glutamine + H2O => ADP + 2-(Formamido)-N1-(5-phospho-D-ribosyl)acetamidine + L-Glutamate + 2 H+ + Phosphate  (cytosol)
   Genes: WP_089684574.1 and WP_089684635.1 and WP_089684644.1

3. Uricase (URIC), EC 1.7.3.3
   2 H2O + O2 + Urate => Allantoin + CO2 + Hydrogen peroxide  (cytosol)